One subsystem of Lactobacillus sp. 7_1_47FAA (Tjmoutinho/Lactobacillus), a genome-scale metabolic model of Lactobacillus sp.: 7 reactions and 6 genes.
The model file names no subsystems; reactions are grouped by the subsystem or pathway that their identifiers have in BiGG, VMH, KEGG or MetaCyc, so a group may be only a fragment of its pathway.

reaction | equation | compartment | EC | gene rule | PMID
alpha,alpha-Trehalose:orthophosphate beta-D-glucosyltransferase | Phosphate + TRHL <=> D-Glucose + beta-D-Glucose 1-phosphate | cytosol | 2.4.1.64 | 665945_._3_._peg_._1136 | -
Maltose:phosphate 1-beta-D-glucosyltransferase | Phosphate + Maltose <=> D-Glucose + beta-D-Glucose 1-phosphate | cytosol | 2.4.1.8 | 665945_._3_._peg_._1136 | -
Maltodextrin glucosidase (maltotriose) | H2O + Amylotriose <=> D-Glucose + Maltose | cytosol | 2.4.1.8, 3.2.1.20 | 665945_._3_._peg_._1138 | -
maltose glucohydrolase | H2O + Maltose => 2 D-Glucose | cytosol | 3.2.1.20 | 665945_._3_._peg_._1138 or 665945_._3_._peg_._888 | -
beta-D-Glucose 1-phosphate 1,6-phosphomutase | beta-D-Glucose 1-phosphate <=> beta-D-Glucose 6-phosphate | cytosol | 5.4.2.6 | 665945_._3_._peg_._1135 or 665945_._3_._peg_._1135 | -
3-phospho-D-glyceroyl-phosphate:alpha-D-glucose-1-phosphate 6-phosphotransferase | H+ + Glucose-1-phosphate + 1,3-Bisphospho-D-glycerate <=> 3-Phosphoglycerate + alpha-D-glucose-1,6-biphosphate | cytosol | 2.7.1.106 | 665945_._3_._peg_._54 | -
Maltose-6'-phosphate 6-phosphoglucohydrolase | H2O + maltose-6-phosphate => D-Glucose + D-glucose-6-phosphate | cytosol | 3.2.1.122 | 665945_._3_._peg_._1072 | -

Genes: 665945_._3_._peg_._1138, 665945_._3_._peg_._888, 665945_._3_._peg_._1136, 665945_._3_._peg_._54, 665945_._3_._peg_._1135, 665945_._3_._peg_._1072

Subsystem: Starch and sucrose metabolism